Organism: Diaporthe ampelina. Proteins placed by automatic annotation (unreviewed entries).

Member: very-long-chain (3R)-3-hydroxyacyl-CoA dehydratase (EC 4.2.1.134). Genes: UCDDA912_g06013 (A0A0G2FHP0), UCDDA912_g10708 (A0A0G2HM83)
  a very-long-chain (3R)-3-hydroxyacyl-CoA = a very-long-chain (2E)-enoyl-CoA + H2O [RHEA:45812]
Member: very-long-chain 3-oxoacyl-CoA reductase (EC 1.1.1.330). Genes: UCDDA912_g06026 (A0A0G2I1M9)
  a very-long-chain (3R)-3-hydroxyacyl-CoA + NADP(+) = a very-long-chain 3-oxoacyl-CoA + NADPH + H(+) [RHEA:48680]

Pathway: fatty acid biosynthesis (lipid metabolism) in Diaporthe ampelina.
